# Vancomycin resistance - Delftia lacustris
KEGG pathway dla01502
Organism: Delftia lacustris (Prokaryotes > Bacteria > Betaproteobacteria > Delftia)
The steps and any description are KEGG's general ones. This genome's genes are matched to them by orthology.
Class: Human Diseases > Drug resistance: antimicrobial

## Genes
* I6G47_17285: D-alanine--D-alanine ligase [K01921; EC 6.3.2.4]
* alr (I6G47_23830): alanine racemase [K01775; EC 5.1.1.1]
* murF (I6G47_17315): UDP-N-acetylmuramoyl-tripeptide--D-alanyl-D-alanine ligase [K01929; EC 6.3.2.10]
* I6G47_17310: phospho-N-acetylmuramoyl-pentapeptide-transferase [K01000; EC 2.7.8.13]
* murG (I6G47_17295): undecaprenyldiphospho-muramoylpentapeptide beta-N-acetylglucosaminyltransferase [K02563; EC 2.4.1.227]
